Pyruvate metabolism in Streptomyces canus DSM 40275
Subsystem of EMBL GEMs Streptomyces canus DSM 40275, a genome-scale metabolic model of Streptomyces canus DSM 40275. It holds 13 reactions and 24 genes.
The model file names no subsystems; reactions are grouped by the subsystem or pathway that their identifiers have in BiGG, VMH, KEGG or MetaCyc, so a group may be only a fragment of its pathway.

1. Acetate kinase, EC 2.7.2.15
   Acetate + ATP <=> Acetyl phosphate + ADP  (cytosol)
   Genes: WP_062045662.1 or WP_079163032.1

2. Phosphotransacetylase, EC 2.3.1.8
   Acetyl-CoA + Phosphate <=> Acetyl phosphate + CoA  (cytosol)
   Genes: WP_062045664.1

3. Acetyl-CoA synthetase, EC 6.2.1.1
   Acetate + ATP + CoA => Acetyl-CoA + AMP + Diphosphate  (cytosol)
   Genes: WP_062039214.1 or WP_062044888.1 or WP_062049413.1 or WP_062050318.1

4. Acetaldehyde dehydrogenase (acetylating), EC 1.2.1.10
   Acetaldehyde + CoA + NAD+ <=> Acetyl-CoA + H+ + NADH  (cytosol)
   Genes: WP_062039066.1 or WP_079163153.1

5. D-Lactaldehyde NAD+ oxidoreductase (glutathione-formylating)
   Reduced glutathione + D-Lactaldehyde + NAD+ <=> H+ + (R)-S-Lactoylglutathione + NADH  (cytosol)
   Genes: WP_062044535.1 or WP_062046404.1

6. D-lactate dehydrogenase, EC 1.1.1.28
   D-Lactate + NAD+ <=> H+ + NADH + Pyruvate  (cytosol)
   Genes: WP_062039047.1

7. Pyruvate formate lyase, EC 2.3.1.54
   CoA + Pyruvate => Acetyl-CoA + Formate  (cytosol)
   Genes: WP_062039072.1 or (WP_062039072.1 and WP_062040332.1)

8. Pyruvate flavodoxin oxidoreductase, EC 1.2.7.-, 1.2.7.1
   CoA + H+ + Pyruvate + Flavodoxin (oxidized) - obsolete => Acetyl-CoA + CO2 + Flavodoxin (reduced) - obsolete  (cytosol)
   Genes: OHT68_RS38030 and WP_062040145.1

9. Pyruvate decarboxylase, EC 4.1.1.1
   H+ + Pyruvate => Acetaldehyde + CO2  (cytosol)
   Genes: WP_062045403.1

10. Alcohol dehydrogenase  reverse rxn  acetaldehyde   ethanol, EC 1.1.1.71
   Acetaldehyde + H+ + NADH => Ethanol + NAD+  (cytosol)
   Genes: WP_062039058.1 or WP_062046700.1 or WP_062048385.1

11. Alcohol dehydrogenase (ethanol), EC 1.1.1.71
   Ethanol + NAD+ <=> Acetaldehyde + H+ + NADH  (cytosol)
   Genes: WP_062039058.1 or WP_062044535.1 or WP_062045403.1 or WP_062046700.1 or WP_062048385.1 or WP_062050378.1 or WP_062051330.1

12. L LACD
   L-Lactate + 2 Ferricytochrome c => Pyruvate + 2 Ferrocytochrome c C42H53FeN8O6S2  (cytosol)
   Genes: WP_062040056.1

13. Oxaloacetate decarboxylase, EC 4.1.1.3
   H+ + Oxaloacetate => CO2 + Pyruvate  (cytosol)
   Genes: WP_079162862.1

Genes: WP_062039066.1, WP_079163153.1, WP_062045662.1, WP_079163032.1, WP_062039214.1, WP_062044888.1, WP_062049413.1, WP_062050318.1, WP_062039058.1, WP_062046700.1, WP_062048385.1, WP_062044535.1, WP_062045403.1, WP_062050378.1, WP_062051330.1, WP_062046404.1, WP_062039047.1, WP_062040056.1, WP_079162862.1, WP_062039072.1, WP_062040332.1, OHT68_RS38030, WP_062040145.1, WP_062045664.1